esterified suberin biosynthesis

Organism: Musa balbisiana
Source: MbalbisianaCyc enzyme list, placed on PMN pathways by enzyme name (computationally predicted pathway/genome database)

Identifier: PWY-7120
Pathway class: Metabolic Clusters; Plant Cell Structures
Linked pathways: 16-hydroxypalmitate -> suberin monomers biosynthesis
Evidence in the reference record: experimental
References: PMID 19759341, 19846769, 17259262

Summary (from the reference record of this pathway):
Suberin is a polymeric plant cell wall constituent mainly found in the epidermal tissues of underground plant parts. Suberin consists of two domains, a polyaromatic and a polyaliphatic domain. The polyaromatics are predominately located within the primary cell wall, and the polyaliphatics are located between the primary cell wall and the plasmalemma. The two domains are supposed to be cross-linked. Esterification of the different aliphatic monomers to the aromatic components and glycerol may be an important means of achieving the cross-linking that is required to form a protective hydrophobic polymeric matrix [PMID 19846769].

Reaction steps:
1. feruloyl-CoA + 16-hydroxypalmitate => coenzyme A + 16-feruloyloxypalmitate (EC 2.3.1.188; RXN-10749)
   enzyme: omega-hydroxypalmitate O-feruloyl transferase, encoded by ITC1587_BCHR9_G26175, ITC1587_BCHR10_G30414, ITC1587_BCHR6_G15866, ITC1587_BCHR10_G31462, ITC1587_BCHR11_G32744, ITC1587_BCHR4_G09707, ITC1587_BCHR8_G24586, ITC1587_BCHR9_G25725

Genes (8): ITC1587_BCHR9_G26175, ITC1587_BCHR10_G30414, ITC1587_BCHR6_G15866, ITC1587_BCHR10_G31462, ITC1587_BCHR11_G32744, ITC1587_BCHR4_G09707, ITC1587_BCHR8_G24586, ITC1587_BCHR9_G25725
